Carbon fixation pathways in prokaryotes - Bifidobacterium catenulatum subsp. kashiwanohense JCM 15439 = DSM 21854
KEGG pathway bks00720
Organism: Bifidobacterium catenulatum subsp. kashiwanohense JCM 15439 = DSM 21854 (Prokaryotes > Bacteria > Actinomycetota > Bifidobacterium)
The steps and any description are KEGG's general ones. This genome's genes are matched to them by orthology.
Class: Metabolism > Energy metabolism

[Phosphate acetyltransferase-acetate kinase pathway, acetyl-CoA => acetate (module M00579, complete in this genome)]
(1) Acetyl-CoA <=> Acetyl phosphate. Acetyl-CoA + Orthophosphate <=> CoA + Acetyl phosphate (R00230, EC 2.3.1.8). Catalysed by phosphate acetyltransferase: BBKW_0807.
(2) Acetyl phosphate <=> Acetate. ATP + Acetate <=> ADP + Acetyl phosphate (R00315, EC 2.7.2.1). Catalysed by acetate kinase: BBKW_0808.

[Further reactions]
- Succinate <=> Fumarate. Quinone + Succinate <=> Hydroquinone + Fumarate (R02164, EC 1.3.5.1). Catalysed by succinate dehydrogenase flavoprotein subunit: BBKW_0664; succinate dehydrogenase iron-sulfur subunit: BBKW_0663.
- Phosphoenolpyruvate => Oxaloacetate. Orthophosphate + Oxaloacetate <=> H2O + Phosphoenolpyruvate + CO2 (R00345, EC 4.1.1.31). Catalysed by phosphoenolpyruvate carboxylase: BBKW_0022.
- Succinate => Succinyl-CoA. ATP + Succinate + CoA <=> ADP + Orthophosphate + Succinyl-CoA (R00405, EC 6.2.1.5). Catalysed by succinyl-CoA synthetase alpha subunit: BBKW_1094; succinyl-CoA synthetase beta subunit: BBKW_1095.
- 2-Oxoglutarate => Isocitrate. Isocitrate + NADP+ <=> 2-Oxoglutarate + CO2 + NADPH + H+ (R00267, EC 1.1.1.42). Catalysed by isocitrate dehydrogenase: BBKW_0912.
- Isocitrate => cis-Aconitate. Isocitrate <=> cis-Aconitate + H2O (R01900, EC 4.2.1.3). Catalysed by aconitate hydratase: BBKW_1353.
- cis-Aconitate => Citrate. Citrate <=> cis-Aconitate + H2O (R01325, EC 4.2.1.3). Catalysed by aconitate hydratase: BBKW_1353.
- Formate + Tetrahydrofolate => 10-Formyltetrahydrofolate. Tetrahydrofolate + Formate + ATP <=> ADP + Orthophosphate + 10-Formyltetrahydrofolate (R00943, EC 6.3.4.3). Catalysed by formate--tetrahydrofolate ligase: BBKW_0173.
- 10-Formyltetrahydrofolate => 5,10-Methenyltetrahydrofolate. 5,10-Methenyltetrahydrofolate + H2O <=> 10-Formyltetrahydrofolate + H+ (R01655, EC 3.5.4.9). Catalysed by methylenetetrahydrofolate dehydrogenase (NADP+) / methenyltetrahydrofolate cyclohydrolase: BBKW_0768.
- 5,10-Methenyltetrahydrofolate => 5,10-Methylenetetrahydrofolate. 5,10-Methylenetetrahydrofolate + NADP+ <=> 5,10-Methenyltetrahydrofolate + NADPH (R01220, EC 1.5.1.5). Catalysed by methylenetetrahydrofolate dehydrogenase (NADP+) / methenyltetrahydrofolate cyclohydrolase: BBKW_0768.
- 5,10-Methylenetetrahydrofolate => 5-Methyltetrahydrofolate. 5-Methyltetrahydrofolate + NAD+ <=> 5,10-Methylenetetrahydrofolate + NADH + H+ (R07168, EC 1.5.1.54). Catalysed by methylenetetrahydrofolate reductase (NADH): BBKW_0880.

[Modules complete in this genome]
- Phosphate acetyltransferase-acetate kinase pathway, acetyl-CoA => acetate (M00579)
